IMP biosynthesis via de novo pathway in Phormidesmis priestleyi ULC007

Class: Purine metabolism. Proteins placed by automatic annotation (unreviewed entries).

Sub-pathway: IMP from 5-formamido-1-(5-phospho-D-ribosyl)imidazole-4-carboxamide
Step 1 of 1: IMP cyclohydrolase (EC 3.5.4.10); phosphoribosylaminoimidazolecarboxamide formyltransferase (EC 2.1.2.3). Genes: purH (C7B65_10710, A0A2T1DGY2)
  IMP + H2O = 5-formamido-1-(5-phospho-D-ribosyl)imidazole-4-carboxamide [RHEA:18445]
  (6R)-10-formyltetrahydrofolate + 5-amino-1-(5-phospho-beta-D-ribosyl)imidazole-4-carboxamide = 5-formamido-1-(5-phospho-D-ribosyl)imidazole-4-carboxamide + (6S)-5,6,7,8-tetrahydrofolate [RHEA:22192]

Sub-pathway: N(1)-(5-phospho-D-ribosyl)glycinamide from 5-phospho-alpha-D-ribose 1-diphosphate
Step 1 of 2: amidophosphoribosyltransferase (EC 2.4.2.14). Genes: purF (C7B65_05755, A0A2T1DKB5)
  5-phospho-beta-D-ribosylamine + L-glutamate + diphosphate = 5-phospho-alpha-D-ribose 1-diphosphate + L-glutamine + H2O [RHEA:14905]
Step 2 of 2: phosphoribosylamine--glycine ligase (EC 6.3.4.13). Genes: purD (C7B65_03285, A0A2T1DM96)
  5-phospho-beta-D-ribosylamine + glycine + ATP = N(1)-(5-phospho-beta-D-ribosyl)glycinamide + ADP + phosphate + H(+) [RHEA:17453]

Sub-pathway: N(2)-formyl-N(1)-(5-phospho-D-ribosyl)glycinamide from N(1)-(5-phospho-D-ribosyl)glycinamide (10-formyl THF route)
Step 1 of 1: phosphoribosylglycinamide formyltransferase 1 (EC 2.1.2.2). Genes: purN (C7B65_16980, A0A2T1DBY5)
  N(1)-(5-phospho-beta-D-ribosyl)glycinamide + (6R)-10-formyltetrahydrofolate = N(2)-formyl-N(1)-(5-phospho-beta-D-ribosyl)glycinamide + (6S)-5,6,7,8-tetrahydrofolate + H(+) [RHEA:15053]

Sub-pathway: 5-amino-1-(5-phospho-D-ribosyl)imidazole from N(2)-formyl-N(1)-(5-phospho-D-ribosyl)glycinamide
Step 1 of 2: phosphoribosylformylglycinamidine synthase (EC 6.3.5.3). Genes: purL (C7B65_05750, A0A2T1DKA8), purS (C7B65_05275, A0A2T1DKL2)
  N(2)-formyl-N(1)-(5-phospho-beta-D-ribosyl)glycinamide + L-glutamine + ATP + H2O = 2-formamido-N(1)-(5-O-phospho-beta-D-ribosyl)acetamidine + L-glutamate + ADP + phosphate + H(+) [RHEA:17129]
Step 1 of 2: phosphoribosylformylglycinamidine synthase (EC 6.3.5.3); glutaminase (EC 3.5.1.2). Genes: purQ (C7B65_05270, A0A2T1DK18)
  N(2)-formyl-N(1)-(5-phospho-beta-D-ribosyl)glycinamide + L-glutamine + ATP + H2O = 2-formamido-N(1)-(5-O-phospho-beta-D-ribosyl)acetamidine + L-glutamate + ADP + phosphate + H(+) [RHEA:17129]
  L-glutamine + H2O = L-glutamate + NH4(+) [RHEA:15889]
Step 2 of 2: phosphoribosylformylglycinamidine cyclo-ligase (EC 6.3.3.1). Genes: purM (C7B65_01855, A0A2T1DP58)
  2-formamido-N(1)-(5-O-phospho-beta-D-ribosyl)acetamidine + ATP = 5-amino-1-(5-phospho-beta-D-ribosyl)imidazole + ADP + phosphate + H(+) [RHEA:23032]

Sub-pathway: 5-amino-1-(5-phospho-D-ribosyl)imidazole-4-carboxylate from 5-amino-1-(5-phospho-D-ribosyl)imidazole (N5-CAIR route)
Step 1 of 2: 5-(carboxyamino)imidazole ribonucleotide synthase (EC 6.3.4.18). Genes: purK (C7B65_12420, A0A2T1DF51)
  5-amino-1-(5-phospho-beta-D-ribosyl)imidazole + hydrogencarbonate + ATP = 5-carboxyamino-1-(5-phospho-D-ribosyl)imidazole + ADP + phosphate + 2 H(+) [RHEA:19317]
Step 2 of 2: 5-(carboxyamino)imidazole ribonucleotide mutase (EC 5.4.99.18). Genes: purE (C7B65_22200, A0A2T1D6X5)
  5-carboxyamino-1-(5-phospho-D-ribosyl)imidazole + H(+) = 5-amino-1-(5-phospho-D-ribosyl)imidazole-4-carboxylate [RHEA:13193]

Sub-pathway: 5-amino-1-(5-phospho-D-ribosyl)imidazole-4-carboxamide from 5-amino-1-(5-phospho-D-ribosyl)imidazole-4-carboxylate
Step 1 of 2: phosphoribosylaminoimidazolesuccinocarboxamide synthase (EC 6.3.2.6). Genes: purC (C7B65_15325, A0A2T1DDD4)
  5-amino-1-(5-phospho-D-ribosyl)imidazole-4-carboxylate + L-aspartate + ATP = (2S)-2-[5-amino-1-(5-phospho-beta-D-ribosyl)imidazole-4-carboxamido]succinate + ADP + phosphate + 2 H(+) [RHEA:22628]
Step 2 of 2: adenylosuccinate lyase (EC 4.3.2.2). Genes: C7B65_19055 (A0A2T1D9W7)
  (2S)-2-[5-amino-1-(5-phospho-beta-D-ribosyl)imidazole-4-carboxamido]succinate = 5-amino-1-(5-phospho-beta-D-ribosyl)imidazole-4-carboxamide + fumarate [RHEA:23920]
  N(6)-(1,2-dicarboxyethyl)-AMP = fumarate + AMP [RHEA:16853]

Sub-pathway: formate from 10-formyl-5,6,7,8-tetrahydrofolate
Step 1 of 1: formyltetrahydrofolate deformylase (EC 3.5.1.10). Genes: purU (C7B65_20490, A0A2T1D8M0)
  (6R)-10-formyltetrahydrofolate + H2O = (6S)-5,6,7,8-tetrahydrofolate + formate + H(+) [RHEA:19833]
